A KEGG organism pathway
Organism: Streptomyces antimycoticus (Prokaryotes > Bacteria > Actinomycetota > Streptomyces)
Projected from a reference pathway through KEGG orthologs, so not all of it need apply to this organism.
Only part of this genome's gene assignments is listed here.

Genes:
  QR300_31250: ArsA-related P-loop ATPase [K01551; EC 7.3.2.7, 7.3.-.-]
  ffs (QR300_22900): signal recognition particle 4.5S RNA [K01983]
  secA (QR300_25975): preprotein translocase subunit SecA [K03070; EC 7.4.2.8]
  secD (QR300_08705): preprotein translocase subunit SecD [K03072]
  secE (QR300_19105): preprotein translocase subunit SecE [K03073]
  secF (QR300_08700): preprotein translocase subunit SecF [K03074]
  secG (QR300_32210): preprotein translocase subunit SecG [K03075]
  secY (QR300_18905): preprotein translocase subunit SecY [K03076]
  lepB (QR300_13565): signal peptidase I [K03100; EC 3.4.21.89]
  lepB (QR300_13570): signal peptidase I [K03100; EC 3.4.21.89]
  lepB (QR300_13575): signal peptidase I [K03100; EC 3.4.21.89]
  lepB (QR300_13580): signal peptidase I [K03100; EC 3.4.21.89]
  QR300_23350: signal peptidase II [K03101; EC 3.4.23.36]
  lspA (QR300_31540): signal peptidase II [K03101; EC 3.4.23.36]
  ffh (QR300_13625): signal recognition particle protein [K03106; EC 3.6.5.4]
  ftsY (QR300_13655): signal recognition particle-docking protein FtsY [K03110]
  tatA (QR300_34185): sec-independent protein translocase protein TatA [K03116]
  tatC (QR300_34190): sec-independent protein translocase protein TatC [K03118]
  yajC (QR300_08710): preprotein translocase subunit YajC [K03210]
  yidC (QR300_21935): membrane protein insertase YidC [K03217]
  QR300_26675: membrane protein insertase YidC [K03217]
  secD (QR300_29545): protein translocase subunit SecD [K12257]

Name of this pathway: Protein export - Streptomyces antimycoticus
KEGG pathway sant03060
Class: Genetic Information Processing > Folding, sorting and degradation

The protein export is the active transport of proteins from the cytoplasm to the exterior of the cell, or to the periplasmic compartment in Gram-negative bacteria. The sec dependent pathway is the general protein export system that transports newly synthesized proteins into or across the cell membrane. The translocation channel is formed from a conserved trimeric membrane protein complex, called the Sec61/SecY complex. The twin-arginine translocation (Tat) pathway is another protein transport system that transports folded proteins in bacteria, archaea, and chloroplasts. Many Tat systems comprise three functionally different membrane proteins, TatA, TatB, and TatC, but TatA and TatE seem to have overlapping functions, with TatA having by far the more important role.
